L-methionine biosynthesis via salvage pathway in Clostridium oryzae

Class: Amino-acid biosynthesis. Proteins placed by automatic annotation (unreviewed entries).

Sub-pathway: L-methionine from S-methyl-5-thio-alpha-D-ribose 1-phosphate
Step 1 of 6: S-methyl-5-thioribose-1-phosphate isomerase (EC 5.3.1.23). Genes: mtnA (CLORY_05420, A0A1V4IX87)
  5-(methylsulfanyl)-alpha-D-ribose 1-phosphate = 5-(methylsulfanyl)-D-ribulose 1-phosphate [RHEA:19989]

Not placed at a step:
Other members. Genes: mtnN_2 (CLORY_39470, A0A1V4ICR8)
